Isopentenyl diphosphate biosynthesis via DXP pathway in Thauera phenylacetica B4P

Class: Isoprenoid biosynthesis. Proteins placed by automatic annotation (unreviewed entries).

Sub-pathway: isopentenyl diphosphate from 1-deoxy-D-xylulose 5-phosphate
Step 1 of 6: 1-deoxy-D-xylulose-5-phosphate reductoisomerase (EC 1.1.1.267). Genes: dxr (C667_03778, N7A2E8)
  2-C-methyl-D-erythritol 4-phosphate + NADP(+) = 1-deoxy-D-xylulose 5-phosphate + NADPH + H(+) [RHEA:13717]
Step 3 of 6: 4-(cytidine 5'-diphospho)-2-C-methyl-D-erythritol kinase (EC 2.7.1.148). Genes: ipk (C667_13018, N6ZWX7)
  4-CDP-2-C-methyl-D-erythritol + ATP = 4-CDP-2-C-methyl-D-erythritol 2-phosphate + ADP + H(+) [RHEA:18437]
Step 4 of 6: 2-C-methyl-D-erythritol 2,4-cyclodiphosphate synthase (EC 4.6.1.12). Genes: ispF (C667_18664, N6ZTP5)
  4-CDP-2-C-methyl-D-erythritol 2-phosphate = 2-C-methyl-D-erythritol 2,4-cyclic diphosphate + CMP [RHEA:23864]
Step 5 of 6: (E)-4-hydroxy-3-methylbut-2-enyl-diphosphate synthase (flavodoxin) (EC 1.17.7.3). Genes: ispG (C667_15654, N6ZNK2)
  (2E)-4-hydroxy-3-methylbut-2-enyl diphosphate + oxidized [flavodoxin] + H2O + 2 H(+) = 2-C-methyl-D-erythritol 2,4-cyclic diphosphate + reduced [flavodoxin] [RHEA:43604]
Step 6 of 6: 4-hydroxy-3-methylbut-2-enyl diphosphate reductase (EC 1.17.7.4). Genes: ispH (C667_04139, N7A295)
  isopentenyl diphosphate + 2 oxidized [2Fe-2S]-[ferredoxin] + H2O = (2E)-4-hydroxy-3-methylbut-2-enyl diphosphate + 2 reduced [2Fe-2S]-[ferredoxin] + 2 H(+) [RHEA:24488]
  dimethylallyl diphosphate + 2 oxidized [2Fe-2S]-[ferredoxin] + H2O = (2E)-4-hydroxy-3-methylbut-2-enyl diphosphate + 2 reduced [2Fe-2S]-[ferredoxin] + 2 H(+) [RHEA:24825]
